DTDP-L-rhamnose biosynthesis in Marininema halotolerans

Class: Carbohydrate biosynthesis. Proteins placed by automatic annotation (unreviewed entries).

Other members. Genes: SAMN05444972_104235 (A0A1I6R8C2), SAMN05444972_105244 (A0A1I6RNR9)
